Organism: Caenorhabditis elegans

Receptors in cell-cell communication lists:
- ina-1 (Integrin alpha ina-1): listed by Armingol 2022; Cell adhesion; ecm-component; MMP to Integrin; putative based on literature

Ligand: zmp-1
Protein name: Matrix metalloproteinase-A